EMBL GEMs Pseudoalteromonas espejiana ATCC 29659, a genome-scale metabolic model of Pseudoalteromonas espejiana ATCC 29659: subsystems with one or two reactions
The model file names no subsystems; reactions are grouped by the subsystem or pathway that their identifiers have in BiGG, VMH, KEGG or MetaCyc, so a group may be only a fragment of its pathway.

1. R Propane 1 2 diol dehydratase
   (R)-Propane-1,2-diol -> H2O + Propanal  (cytosol)
Subsystem: 1 2 Propanediol Catabolism

1. 3-oxoadipyl-CoA thiolase, EC 2.3.1.174
   CoA + 3-Oxoadipyl-CoA -> Acetyl-CoA + Succinyl-CoA  (cytosol)
   Genes: WP_089347623.1
Subsystem: Benzoate degradation

1. Phosphoacetylglucosamine mutase, EC 5.4.2.3
   N-Acetyl-D-glucosamine 6-phosphate <-> N-Acetyl-D-glucosamine 1-phosphate  (cytosol)
Subsystem: Aminosugars metabolism

1. Acetyl-CoA synthase (propionate), EC 6.2.1.17
   ATP + CoA + Propionate (n-C3:0) -> AMP + Propanoyl-CoA + Diphosphate  (cytosol)
   Genes: WP_089348556.1
2. (S)-Methylmalonate semialdehyde:NAD+ oxidoreductase (CoA-propanoylating), EC 1.2.1.27
   CoA + NAD+ + (S)-Methylmalonate semialdehyde -> CO2 + NADH + Propanoyl-CoA  (cytosol)
   Genes: WP_089347613.1
Subsystem: Propanoate metabolism

1. Phosphoribosylaminoimidazole carboxylase, EC 4.1.1.21
   5-amino-1-(5-phospho-D-ribosyl)imidazole + CO2 <-> 5-amino-1-(5-phospho-D-ribosyl)imidazole-4-carboxylate + H+  (cytosol)
   Genes: WP_089347678.1 and WP_089347679.1
Subsystem: IMP Biosynthesis

1. Aldehyde dehydrogenase  formaldehyde  NAD, EC 1.2.1.46
   Formaldehyde + H2O + NAD+ -> Formate + 2 H+ + NADH  (cytosol)
   Genes: WP_089347021.1
Subsystem: Redox Metabolism

1. Amylose hydrolysis by alpha-1,4-amylase
   199 H2O + Amylose (n=300 repeat units, alpha-1,4-glc) -> 100 D-Glucose + 100 Maltose  (extracellular space)
   Genes: WP_089347466.1
Subsystem: Starch metabolism

1. Anthranilate synthase 2, EC 4.1.3.27
   Chorismate + Ammonium -> Anthranilate + H+ + H2O + Pyruvate  (cytosol)
   Genes: WP_089347878.1 and WP_089347879.1
Subsystem: Phenylalanine, tyrosine and tryptophan biosynthesis

1. Betaine-aldehyde dehydrogenase, EC 1.2.1.8
   Betaine aldehyde + H2O + NAD+ -> Glycine betaine + 2 H+ + NADH  (cytosol)
   Genes: WP_089349847.1
2. SER AL, EC 4.3.1.19
   L-Serine -> H+ + Pyruvate + Ammonia  (cytosol)
   Genes: WP_089346443.1
Subsystem: Glycine, serine and threonine metabolism

1. Betaine-aldehyde dehydrogenase, EC 1.2.1.8
   Betaine aldehyde + H2O + NADP+ -> Glycine betaine + 2 H+ + NADPH  (cytosol)
   Genes: WP_089349847.1
Subsystem: Alternate Carbon and Nitrogen source, Amines and Polyamines Metabolism

1. Benzoylsuccinyl-CoA thiolase
   CoA + 4 H+ + O-Succinylbenzoyl-CoA <-> Succinyl-CoA + Benzoyl-CoA  (cytosol)
2. Succinyl:benzoate CoA transferase
   4 H+ + Succinyl-CoA + Benzoate <-> Succinate + Benzoyl-CoA  (cytosol)
Subsystem: Aromatic Compound degradation

1. Celluase
   2 H2O + Cellulose (n=6 repeating units) -> 3 Cellobiose  (cytosol)
Subsystem: Cellulose Metabolism

1. Choline dehydrogenase, EC 1.1.1.1
   Choline + NAD+ -> Betaine aldehyde + H+ + NADH  (cytosol)
   Genes: WP_089349685.1
2. G glutamyltransferase, EC 2.3.2.2
   L-Alanine + Reduced glutathione -> Cys-Gly + 5 L Glutamyl L alanine  (cytosol)
   Genes: WP_089348218.1 or (WP_089347674.1 and WP_089349467.1)
Subsystem: Other Amino Acid Metabolism

1. DCTP deaminase, EC 3.5.4.13
   CTP + H+ + H2O -> Ammonium + UTP  (cytosol)
   Genes: WP_089346331.1
Subsystem: Pyrimidine metabolism

1. Dihydroneopterin aldolase
   Dihydroneopterin -> Glycolaldehyde + 2 Amino 4 hydroxy 6 hydroxymethyl 7 8 dihydropteridine  (cytosol)
   Genes: WP_089346927.1
Subsystem: Folate biosynthesis

1. GTP cyclohydrolase II
   GTP + 3 H2O -> Formate + 2 H+ + Diphosphate + 2 5 Diamino 6 hydroxy 4 5 phosphoribosylamino pyrimidine  (cytosol)
   Genes: WP_089346749.1 or WP_089346857.1
2. Diaminohydroxyphosphoribosylaminopyrimidine deaminase
   H+ + H2O + 2 5 Diamino 6 hydroxy 4 5 phosphoribosylamino pyrimidine -> 5-Amino-6-(5'-phosphoribosylamino)uracil + Ammonium  (cytosol)
Subsystem: Riboflavin metabolism

1. 6,7-dihydropteridine reductase, EC 1.5.1.34
   H+ + NADH + 6,7-Dihydrobiopterin -> NAD+ + Tetrahydrobiopterin  (cytosol)
   Genes: WP_089347962.1
Subsystem: Tetrahydrobiopterin

1. Quinon:iron(III) oxidoreductase
   2 Fe3+ [extracellular space] + Ubiquinol [cytosol] -> 2 Fe2+ [extracellular space] + 2 H+ [extracellular space] + Ubiquinone [cytosol]
Subsystem: Energy Metabolism

1. Ferredoxin---NADP+ reductase, EC 1.18.1.2
   H+ + NADP+ + 2 Reduced ferredoxin <-> NADPH + 2 Oxidized ferredoxin  (cytosol)
Subsystem: Photosynthesis

1. GGLUCT2
   5 L Glutamyl L alanine -> L-Alanine + 5-Oxoproline  (cytosol)
Subsystem: Membrane Metabolism

1. Glycolate oxidase, EC 1.1.3.15
   Glycolate + O2 -> Glyoxylate + Hydrogen peroxide  (cytosol)
   Genes: WP_089349814.1
2. Glyoxylate oxidase
   Glyoxylate + H2O + NAD+ -> 2 H+ + NADH + Oxalate  (cytosol)
   Genes: WP_089348715.1
Subsystem: Glyoxylate and dicarboxylate metabolism

1. Glycolate dehydrogenase (NAD), EC 1.1.1.79
   Glyoxylate + H+ + NADH -> Glycolate + NAD+  (cytosol)
   Genes: WP_089348239.1
2. Glycolate dehydrogenase (NADP), EC 1.1.1.79
   Glyoxylate + H+ + NADPH -> Glycolate + NADP+  (cytosol)
   Genes: WP_089348239.1
Subsystem: Glyoxylate Metabolism

1. Glycogen hydrolysis by samylases
   1124 H2O + Glycogen (n=1500 repeat units) (glc alpha 1,4/6 glc) -> 750 D-Glucose + 375 Maltose  (extracellular space)
   Genes: WP_089347466.1
Subsystem: Glycogen Metabolism

1. Glyoxalase I; Ni-dependent, EC 4.4.1.5
   (R)-S-Lactoylglutathione <-> Reduced glutathione + Methylglyoxal  (cytosol)
   Genes: WP_089348101.1
Subsystem: Calvin cycle/Pentose phosphate pathway

1. Glutathione peridoxase, EC 1.11.1.9
   2 Reduced glutathione + Hydrogen peroxide -> Oxidized glutathione + 2 H2O  (cytosol)
   Genes: WP_089346265.1 or WP_089347939.1 or WP_089348622.1
2. 5-Oxoproline amidohydrolase (ATP-hydrolysing) (ir), EC 3.5.2.9
   ATP + 2 H2O + 5-Oxoproline -> ADP + L-Glutamate + H+ + Phosphate  (cytosol)
Subsystem: Glutathione metabolism

1. HCO3 equilibration reaction, EC 4.2.1.1
   CO2 + H2O <-> H+ + Bicarbonate  (cytosol)
   Genes: WP_089346446.1 or WP_089347862.1 (can also be spontaneous)
Subsystem: Butanoate metabolism

1. Hydroxymethylglutaryl-CoA lyase, EC 4.1.3.4
   Hydroxymethylglutaryl CoA -> Acetoacetate + Acetyl-CoA  (cytosol)
   Genes: WP_089347606.1
Subsystem: Terpenoid backbone biosynthesis

1. Isocitrate dehydrogenase (NAD), EC 1.1.1.41
   Isocitrate + NAD+ <-> 2-Oxoglutarate + CO2 + NADH  (cytosol)
   Genes: WP_006793428.1
Subsystem: Citrate cycle (TCA cycle)

1. Potassium transport out via proton antiport
   Potassium [cytosol] + H+ [extracellular space] -> H+ [cytosol] + Potassium [extracellular space]
   Genes: WP_013464545.1 or WP_089347174.1 or WP_089347175.1 or WP_089347176.1 or WP_089347178.1
Subsystem: Channel-type facilitator

1. Laminarinase (extracellular)
   14 H2O + Laminarin (n=30 repeat units, beta -1,3 glc) -> 15 Laminaribiose  (extracellular space)
   Genes: WP_089349494.1
Subsystem: Laminarine Metabolism

1. Mannose 1 phosphate guanylyltransferase, EC 2.7.7.13
   GTP + H+ + D-Mannose 1-phosphate -> GDP-D-mannose + Diphosphate  (cytosol)
   Genes: WP_089346658.1
2. D sorbitol dehydrogenase  D fructose producing, EC 1.1.1.15
   NAD+ + D-Sorbitol -> D-Fructose + H+ + NADH  (cytosol)
Subsystem: Fructose and mannose metabolism

1. 5-Methylcytosine aminohydrolase, EC 3.5.4.1
   H+ + H2O + 5-Methylcytosine <-> Ammonium + Thymine  (cytosol)
   Genes: WP_089346899.1
Subsystem: Nucleotide Metabolism

1. 2C-methyl-D-erythritol 2,4 cyclodiphosphate dehydratase
   2-C-methyl-D-erythritol 2,4-cyclodiphosphate + H+ -> 1-hydroxy-2-methyl-2-(E)-butenyl 4-diphosphate + H2O  (cytosol)
   Genes: WP_089349386.1
Subsystem: Polyprenyl Metabolism

1. Ammomnium proton dissociation
   H+ + Ammonia <-> Ammonium  (cytosol)
   Genes: none (spontaneous)
Subsystem: Other

1. Nucleoside-triphosphatase (ATP), EC 3.6.4.9
   ATP + H2O -> ADP + H+ + Phosphate  (cytosol)
   Genes: WP_089346542.1 or WP_089346624.1 or WP_089349104.1
2. ATP maintenance requirement, EC 3.6.1.15, 3.6.1.3, 3.6.1.5
   ATP + H2O -> ADP + H+ + Phosphate  (cytosol)
   Genes: none (spontaneous)
Subsystem: Biomass and maintenance functions

1. NTRARz
   Nitrate + Reduced thioredoxin -> H2O + Nitrite + Oxidized thioredoxin  (cytosol)
   Genes: WP_004587374.1
Subsystem: Nitrite metabolism

1. Oxalate decarboxylase, EC 4.1.1.2
   H+ + Oxalate -> CO2 + Formate  (cytosol)
   Genes: WP_089347837.1
Subsystem: Photorespiration/Glyoxylate Degredation

1. Pyruvate dehydrogenase (lipoamide), EC 1.2.4.1
   H+ + Pyruvate + Lipoamide -> CO2 + S-Acetyldihydrolipoamide  (cytosol)
2. Pyruvate dehydrogenase (dihydrolipoamide) reversible, EC 2.3.1.12
   CoA + S-Acetyldihydrolipoamide <-> Acetyl-CoA + Dihydrolipoamide  (cytosol)
Subsystem: Gluconeogenesis

1. Pyruvate dehydrogenase (dihydrolipoamide dehydrogenase) reversible, EC 1.8.1.4
   NAD+ + Dihydrolipoamide -> H+ + NADH + Lipoamide  (cytosol)
   Genes: WP_089348361.1 or WP_089349500.1
Subsystem: TCA cycle

1. L-Phenylalanine,tetrahydrobiopterin:oxygen oxidoreductase (4-hydroxylating) Phenylalanine, tyrosine and tryptophan biosynthesis EC:1.14.16.1
   O2 + L-Phenylalanine + Tetrahydrobiopterin -> H2O + L-Tyrosine + 6,7-Dihydrobiopterin  (cytosol)
   Genes: WP_089348180.1
Subsystem: Homogentisate Pathway

1. Polyphosphate kinase
   ATP + Diphosphate -> ADP + Inorganic triphosphate  (cytosol)
   Genes: WP_089347313.1 or WP_089348785.1
2. Polyphosphate kinase
   ATP + Phosphate -> ADP + Diphosphate  (cytosol)
   Genes: WP_089347313.1 or WP_089348785.1
Subsystem: Respiration

1. Raffinose galactohydrolase, EC 3.2.1.22
   H2O + Raffinose -> D-Galactose + Sucrose  (cytosol)
   Genes: WP_089346397.1
Subsystem: Galactose metabolism

1. D sorbitol transport in via proton symport
   H+ [extracellular space] + D-Sorbitol [extracellular space] -> H+ [cytosol] + D-Sorbitol [cytosol]
   Genes: WP_089347897.1
Subsystem: Secondary transporters

1. Succinyl-coA reductase (NADPH), EC 1.2.1.76
   H+ + NADPH + Succinyl-CoA <-> CoA + NADP+ + Succinic semialdehyde  (cytosol)
   Genes: WP_089346544.1
Subsystem: Oxidoreduction of electron transfer metabolites

1. Sulfite reductase  NADPH2, EC 1.8.1.2
   4 H+ + 3 NADPH + Sulfite -> 3 H2O + Hydrogen sulfide + 3 NADP+  (cytosol)
   Genes: WP_089347253.1
Subsystem: Phosphate and sulfur

1. Hydrogen peroxide reductase (thioredoxin), EC 1.11.1.16
   Hydrogen peroxide + Reduced thioredoxin -> 2 H2O + Oxidized thioredoxin  (cytosol)
   Genes: WP_002960942.1 and WP_089348060.1
Subsystem: Cofactor and Prosthetic Group Metabolism

1. Tryptophan transaminase, EC 2.6.1.27
   2-Oxoglutarate + L-Tryptophan <-> L-Glutamate + Indolepyruvate  (cytosol)
   Genes: WP_089346264.1
Subsystem: Tryptophan metabolism

1. Xylanase (endo-acting) (extracellular)
   H2O + Xylan (12 backbone units, 3 glcur side chain) -> Xylan (4 backbone units, 1 glcur side chain) + Xylan (8 backbone units, 2 glcur side chain)  (extracellular space)
   Genes: WP_089347836.1 or WP_089347840.1
2. Xylanase (endo-acting) (extracellular)
   H2O + Xylan (8 backbone units, 2 glcur side chain) -> 2 Xylan (4 backbone units, 1 glcur side chain)  (extracellular space)
   Genes: WP_089347836.1 or WP_089347840.1
Subsystem: Xylan Metabolism